MapMan bin: Protein translocation > chloroplast > outer envelope insertion system > chaperone (AKR2)
Species: Davidia involucrata
Database: MapMan bin assignment (PLAZA 5.0)
Identifier: 23.1.1.1
Parent bin: Protein translocation > chloroplast > outer envelope insertion system

Genes assigned to this bin (1):
- Dinv41997
